Lysine biosynthesis in Methylovulum psychrotolerans HV10 M2

Genome GCF_002209385.1 (Gammaproteobacteria); 9 of 12 orthologous groups present.

- MetL1, Aspartate kinase (COG0527; EC 2.7.2.4): CEK71_RS14545 (WP_088620060.1, 408 aa)
- Asd, Aspartate-semialdehyde dehydrogenase (COG0136; EC 1.2.1.11): CEK71_RS02550 (WP_088617916.1, 340 aa)
- DapA, 4-hydroxy-tetrahydrodipicolinate synthase (COG0329; EC 4.3.3.7): CEK71_RS03260 (WP_088618042.1, 291 aa)
- DapB, 4-hydroxy-tetrahydrodipicolinate reductase (COG0289; EC 1.17.1.8): CEK71_RS07675 (WP_198328496.1, 272 aa)
- DapD, Tetrahydrodipicolinate N-succinyltransferase (COG2171; EC 2.3.1.117): CEK71_RS05075 (WP_088618370.1, 271 aa)
- AbgB, N-acetyldiaminopimelate deacetylase (COG1473; EC 3.5.1.47): CEK71_RS11005 (WP_232463809.1, 392 aa)
- LysA, Diaminopimelate decarboxylase (COG0019; EC 4.1.1.20): CEK71_RS03265 (WP_088618043.1, 381 aa), CEK71_RS13220 (WP_088619826.1, 415 aa), CEK71_RS18700 (WP_198328322.1, 411 aa)
- LysX, LysW-2-aminoadipate ligase (COG0189; EC 6.3.2.43): CEK71_RS02665 (WP_088617937.1, 295 aa), CEK71_RS03270 (WP_088618044.1, 311 aa), CEK71_RS10155 (WP_088619280.1, 490 aa), CEK71_RS16800 (WP_088620459.1, 317 aa), CEK71_RS18205 (WP_088620714.1, 251 aa)
- Lys2b, 2-aminoadipate reductase (COG3320; EC 1.2.1.31): CEK71_RS01140 (WP_198328406.1, 1982 aa)
Not found in this genome: DapF (COG0253), ARO8 (COG1167), Saccharopine reductase (COG1748)
